Trehalose biosynthesis in Actinacidiphila guanduensis

Class: Glycan biosynthesis. Proteins placed by automatic annotation (unreviewed entries).

Member: trehalose-phosphatase (EC 3.1.3.12). Genes: SAMN05216259_106297 (A0A1H0FHD2)
  alpha,alpha-trehalose 6-phosphate + H2O = alpha,alpha-trehalose + phosphate [RHEA:23420]
Other members. Genes: SAMN05216259_110219 (A0A1H0KEE1)
